CTP biosynthesis via de novo pathway in Desulfosporosinus fructosivorans

Class: Pyrimidine metabolism. Proteins placed by automatic annotation (unreviewed entries).

Sub-pathway: UDP from UMP (UMPK route)
Step 1 of 1: UMP kinase (EC 2.7.4.22). Genes: pyrH (E4K67_26070, A0A4Z0QYD5)
  UMP + ATP = UDP + ADP [RHEA:24400]

Sub-pathway: CTP from UDP
Step 2 of 2: CTP synthase (glutamine hydrolyzing) (EC 6.3.4.2). Genes: pyrG (E4K67_19395, A0A4Z0R396)
  UTP + L-glutamine + ATP + H2O = CTP + L-glutamate + ADP + phosphate + 2 H(+) [RHEA:26426]
  UTP + NH4(+) + ATP = CTP + ADP + phosphate + 2 H(+) [RHEA:16597]
  L-glutamine + H2O = L-glutamate + NH4(+) [RHEA:15889]
